Carbohydrate-active enzymes of one genome, by CAZy family (locus or protein name [GenBank protein]).
Glycoside Hydrolases (GH) in 41 proteins; GlycosylTransferases (GT) in 41 proteins; Polysaccharide Lyases (PL) in 3 proteins; Carbohydrate Esterases (CE) in 4 proteins; Auxiliary Activitys (AA) in 2 proteins; Carbohydrate-Binding Modules (CBM) in 7 proteins

GH3 (3): H1Q68_07310 (BglX) [UKJ70295.1]; H1Q68_08460 (NagZ) [UKJ70507.1]; H1Q68_10345 (BglX) [UKJ70856.1]
GH13 (5): H1Q68_13110 (TreS) [UKJ71373.1]; H1Q68_13105 [UKJ71372.1]; H1Q68_23795 (TreC) [UKJ67908.1]; H1Q68_15660 [UKJ66385.1]; H1Q68_15365 (TreS) [UKJ66335.1]
GH15 (1): H1Q68_10335 [UKJ70854.1]
GH17 (1): H1Q68_09540 [UKJ70711.1]
GH17+GT2 (1): H1Q68_06630 [UKJ70164.1]
GH18 (1): H1Q68_20285 [UKJ67251.1]
GH19 (3): H1Q68_08035 [UKJ70428.1]; H1Q68_17140 [UKJ66667.1]; H1Q68_06335 [UKJ70106.1]
GH23 (4): H1Q68_21440 [UKJ67468.1]; H1Q68_08395 [UKJ70495.1]; H1Q68_23775 (MltF) [UKJ67904.1]; H1Q68_08970 [UKJ70604.1]
GH23+CBM50+CBM50 (1): H1Q68_11980 [UKJ71163.1]
GH24 (1): H1Q68_01595 [UKJ69230.1]
GH33 (1): H1Q68_24075 [UKJ67960.1]
GH39 (1): H1Q68_10285 [UKJ70844.1]
GH50 (1): H1Q68_06960 [UKJ70227.1]
GH68 (1): H1Q68_16980 [UKJ66639.1]
GH73 (1): H1Q68_20640 (FlgJ) [UKJ71788.1]
GH77 (1): H1Q68_15655 (MalQ) [UKJ66384.1]
GH102 (1): H1Q68_27040 [UKJ68512.1]
GH103 (2): H1Q68_25425 (MltB) [UKJ68213.1]; H1Q68_25390 [UKJ68207.1]
GH186 (2): H1Q68_06430 [UKJ70124.1]; H1Q68_02030 [UKJ71653.1]
GHnc (5): H1Q68_10730 [UKJ70927.1]; H1Q68_11765 [UKJ71120.1]; H1Q68_01165 [UKJ69152.1]; H1Q68_21970 (MltG) [UKJ67571.1]; H1Q68_25420 [UKJ68212.1]
GT2 (10): H1Q68_05365 [UKJ69927.1]; H1Q68_21160 [UKJ67414.1]; H1Q68_00860 (PgaC) [UKJ69098.1]; H1Q68_14865 (ArnC) [UKJ66238.1]; H1Q68_10305 [UKJ70848.1]; H1Q68_02320 [UKJ69367.1]; H1Q68_15690 [UKJ66391.1]; H1Q68_02540 [UKJ69410.1]; H1Q68_21110 [UKJ67404.1]; H1Q68_02035 (MdoH) [UKJ69311.1]
GT2+GT2 (1): H1Q68_21125 [UKJ67407.1]
GT4 (10): H1Q68_10290 [UKJ70845.1]; H1Q68_24310 [UKJ68006.1]; H1Q68_08850 [UKJ70580.1]; H1Q68_10280 [UKJ70843.1]; H1Q68_08845 [UKJ70579.1]; H1Q68_29085 [UKJ68905.1]; H1Q68_02470 [UKJ69397.1]; H1Q68_02515 [UKJ69405.1]; H1Q68_02535 [UKJ69409.1]; H1Q68_10275 [UKJ70842.1]
GT5 (1): H1Q68_15645 (GlgA) [UKJ66382.1]
GT9 (2): H1Q68_02465 (WaaC) [UKJ69396.1]; H1Q68_02460 (WaaF) [UKJ69395.1]
GT19 (1): H1Q68_06750 (LpxB) [UKJ70188.1]
GT28 (1): H1Q68_05160 (MurG) [UKJ69887.1]
GT30 (1): H1Q68_02590 (WaaA) [UKJ69420.1]
GT35 (1): H1Q68_01915 [UKJ69289.1]
GT51 (4): H1Q68_29050 (PbpC) [UKJ68898.1]; H1Q68_24645 (MrcB) [UKJ68067.1]; H1Q68_02190 [UKJ69342.1]; H1Q68_27375 (MtgA) [UKJ68578.1]
GT83 (2): H1Q68_14880 (ArnT) [UKJ66241.1]; H1Q68_18830 (ArnT) [UKJ66986.1]
GT104 (1): H1Q68_09090 (EarP) [UKJ70626.1]
GT119 (1): H1Q68_25430 (RodA) [UKJ71823.1]
GT121 (1): H1Q68_02545 [UKJ69411.1]
GTnc (3): H1Q68_12020 [UKJ71722.1]; H1Q68_13030 [UKJ71357.1]; H1Q68_08835 [UKJ70577.1]
PL1 (1): H1Q68_16985 [UKJ66640.1]
PL5 (1): H1Q68_05335 [UKJ69922.1]
PL7 (1): H1Q68_26965 [UKJ68498.1]
CE4 (1): H1Q68_20155 (PuuE) [UKJ67227.1]
CE4+GH153 (1): H1Q68_00855 (PgaB) [UKJ69097.1]
CE9 (1): H1Q68_23740 (NagA) [UKJ67897.1]
CE11 (1): H1Q68_05190 [UKJ69893.1]
AA10 (2): H1Q68_20290 [UKJ67252.1]; H1Q68_13170 [UKJ71385.1]
CBM48+GH13 (3): H1Q68_13115 (GlgB) [UKJ71374.1]; H1Q68_15650 (TreZ) [UKJ66383.1]; H1Q68_15670 (GlgX) [UKJ66387.1]
CBM50 (3): H1Q68_06835 [UKJ70204.1]; H1Q68_02725 [UKJ69446.1]; H1Q68_01390 (LysM) [UKJ69193.1]

This is Pseudomonas fluorescens 2020WEIHUA_J.